AGORA2 Flavonifractor plautii ERR2221213: Cholesterol metabolism
Organism: Flavonifractor plautii ERR2221213
4 reactions and 3 genes.

- Dimethylallyl diphosphate + Isopentenyl diphosphate → Geranyl diphosphate + Diphosphate in the cytosol. Dimethylallyltranstransferase (EC 2.5.1.1), encoded by ERR2221213.contigs.RAST.CDS.2109 and unknown genes.
- Geranyl diphosphate + Isopentenyl diphosphate → Farnesyl diphosphate + Diphosphate in the cytosol. Geranyltranstransferase (EC 2.5.1.10), encoded by ERR2221213.contigs.RAST.CDS.2109 and unknown genes.
- Farnesyl diphosphate + Isopentenyl diphosphate → 2-trans,6-trans,10-trans-geranylgeranyl diphosphate(3-) + Diphosphate in the cytosol. Farnesyltranstransferase (EC 2.5.1.29), encoded by ERR2221213.contigs.RAST.CDS.2840.
- Farnesyl diphosphate + Isopentenyl diphosphate → Diphosphate + trans,trans,cis-Geranylgeranyl diphosphate in the cytosol. Farnesyltranstransferase (Trans, Trans, Cis-Geranylgeranyl Diphosphate-Generating) (EC 2.5.1.-), encoded by ERR2221213.contigs.RAST.CDS.1784.

Genes: ERR2221213.contigs.RAST.CDS.2109, ERR2221213.contigs.RAST.CDS.2840, ERR2221213.contigs.RAST.CDS.1784